67829.4 (emmamglass/ProbioticsAndWomensHealth): Fatty Acid Degradation
Organism: Citrobacter murliniae
11 reactions and 18 genes.
The model file names no subsystems; reactions are grouped by the subsystem or pathway that their identifiers have in BiGG, VMH, KEGG or MetaCyc, so a group may be only a fragment of its pathway.
The model names genes by KEGG entries, such as chy:CHY_1350. These are probably homologs, not this organism's own genes.

reaction | equation | compartment | EC | gene rule | PMID
Butanoyl-CoA:oxygen 2-oxidoreductase | FAD + Butyryl-CoA <=> Crotonyl-CoA + FADH2 | cytosol | 1.3.3.6, 1.3.8.1, 1.3.99.- | chy:CHY_1350 or cif:AL515_05840 or fnu:FN1424 or src:M271_48980 or msa:Mycsm_04532 | -
Probable Enoyl-Coa Hydratase/Isomerase | H2O + Crotonyl-CoA <=> (S)-3-Hydroxybutyryl-CoA | cytosol | 4.2.1.-, 4.2.1.17, 4.2.1.55 | cwe:CO701_21545 or dex:HWD60_13890 or cif:AL515_16130 | -
(S)-3-Hydroxybutanoyl-CoA 3-epimerase | (S)-3-Hydroxybutyryl-CoA <=> (R)-3-Hydroxybutanoyl-CoA | cytosol | 5.1.2.3 | cwe:CO701_21545 or cif:AL515_16130 | -
Long-Chain-3-Hydroxyacyl-Coa Dehydrogenase | NAD + (S)-3-Hydroxybutyryl-CoA <=> NADH + H+ + Acetoacetyl-CoA | cytosol | 1.1.1.211, 1.1.1.35 | cwe:CO701_21545 or cif:AL515_16130 | -
Acetyl-Coa C-Acyltransferase, Putative / 3-Ketoacyl-Coa Thiolase, Putative | 2 Acetyl-CoA <=> CoA + Acetoacetyl-CoA | cytosol | 2.3.1.9 | cwe:CO701_06705 or cfd:CFNIH1_01200 or cwe:CO701_10365 | -
Lauroyl-CoA:(acceptor) 2,3-oxidoreductase | (2E)-Dodecenoyl-CoA + FADH2 => FAD + Lauroyl-CoA | cytosol | 1.3.3.6, 1.3.99.-, 1.3.99.13 | cif:AL515_05840 or src:M271_48980 or msa:Mycsm_04532 | -
Octanoyl-CoA:oxygen 2-oxidoreductase | (2E)-Octenoyl-CoA + FADH2 => FAD + Octanoyl-CoA | cytosol | 1.3.3.6, 1.3.99.-, 1.3.99.13 | cif:AL515_05840 or src:M271_48980 or msa:Mycsm_04532 | -
Decanoyl-CoA:(acceptor) 2,3-oxidoreductase | (2E)-Decenoyl-CoA + FADH2 => FAD + Decanoyl-CoA | cytosol | 1.3.3.6, 1.3.99.-, 1.3.99.13 | cif:AL515_05840 or src:M271_48980 or msa:Mycsm_04532 | -
cis,cis-3,6-Dodecadienoyl-CoA delta3-cis-delta2-trans-isomerase | cis,cis-3,6-Dodecadienoyl-CoA <=> trans,cis-Lauro-2,6-dienoyl-CoA | cytosol | 5.3.3.8 | cwe:CO701_21545 | -
primary_alcohol:NAD+ oxidoreductase | 1-Alcohol + NAD <=> NADH + H+ + RCHO | cytosol | 1.1.1.1, 1.1.1.71 | cwe:CO701_09855 or trb:HB776_05105 or cif:AL515_02150 or hya:HY04AAS1_1631 or cwe:CO701_08865 or reh:H16_B1699 | -
Aldehyde:NAD+ oxidoreductase | H2O + NAD + RCHO <=> Fatty acid + NADH + 2 H+ | cytosol | 1.2.1.3, 1.2.1.5 | sld:T261_0279 | -